Protoheme biosynthesis in Bombus vosnesenskii

Class: Porphyrin-containing compound metabolism. Proteins placed by automatic annotation (unreviewed entries).

Sub-pathway: protoheme from protoporphyrin-IX
Step 1 of 1: protoporphyrin ferrochelatase (EC 4.98.1.1). Genes: LOC117240671 (A0A6J3LB69)
  heme b + 2 H(+) = protoporphyrin IX + Fe(2+) [RHEA:22584]
